Purine nucleoside salvage in Hesseltinella vesiculosa

Class: Purine metabolism. Proteins placed by automatic annotation (unreviewed entries).

Other members. Genes: DM01DRAFT_1368978 (A0A1X2G451)
